DTDP-L-rhamnose biosynthesis in Fontimonas thermophila

Class: Carbohydrate biosynthesis. Proteins placed by automatic annotation (unreviewed entries).

Member: dTDP-4-dehydrorhamnose 3,5-epimerase (EC 5.1.3.13). Genes: SAMN04488120_10441 (A0A1I2IKF7)
  dTDP-4-dehydro-6-deoxy-alpha-D-glucose = dTDP-4-dehydro-beta-L-rhamnose [RHEA:16969]
Member: dTDP-4-dehydrorhamnose reductase (EC 1.1.1.133). Genes: SAMN04488120_10442 (A0A1I2IPJ7)
  dTDP-beta-L-rhamnose + NADP(+) = dTDP-4-dehydro-beta-L-rhamnose + NADPH + H(+) [RHEA:21796]
